Organism: Tamilnaduibacter salinus. Proteins placed by automatic annotation (unreviewed entries).

Sub-pathway: ppGpp from GDP
Step 1 of 1: guanosine-3',5'-bis(diphosphate) 3'-diphosphatase (EC 3.1.7.2). Genes: CF392_15390 (A0A2A2I0R1)
  guanosine 3',5'-bis(diphosphate) + H2O = GDP + diphosphate + H(+) [RHEA:14253]

Pathway: ppGpp biosynthesis (purine metabolism) in Tamilnaduibacter salinus.
